A KEGG organism pathway
Organism: Georgenia wutianyii (Prokaryotes > Bacteria > Actinomycetota > Georgenia)
The steps and any description are KEGG's general ones. This genome's genes are matched to them by orthology.
Only part of this genome's gene assignments is listed here.

Reactions:
Thiamin monophosphate => Thiamin diphosphate. ATP + Thiamin monophosphate <=> ADP + Thiamin diphosphate (R00617, EC 2.7.4.16). Catalysed by thiamine-monophosphate kinase: FE251_11000.
Thiamin monophosphate => Thiamine. Thiamin monophosphate + H2O <=> Thiamine + Orthophosphate (R02135, EC 3.1.3.1, 3.1.3.100). Catalysed by alkaline phosphatase: FE251_11985; ribosome biogenesis GTPase / thiamine phosphate phosphatase: rsgA (FE251_03365).
Thiamin diphosphate => Thiamin monophosphate. Thiamin diphosphate + H2O <=> Thiamin monophosphate + Orthophosphate (R00615, EC 3.6.1.-). Catalysed by ribosome biogenesis GTPase / thiamine phosphate phosphatase: rsgA.
Thiamin diphosphate => Thiamin triphosphate. Thiamin diphosphate + ADP <=> Thiamin triphosphate + AMP (R11319, EC 2.7.4.3). Catalysed by adenylate kinase: FE251_13230.
D-Glyceraldehyde 3-phosphate + Pyruvate => 1-Deoxy-D-xylulose 5-phosphate. Pyruvate + D-Glyceraldehyde 3-phosphate <=> 1-Deoxy-D-xylulose 5-phosphate + CO2 (R05636, EC 2.2.1.7). Catalysed by 1-deoxy-D-xylulose-5-phosphate synthase: dxs (FE251_08620).
[Enzyme]-cysteine + L-Cysteine => [Enzyme]-S-sulfanylcysteine. [Enzyme]-cysteine + L-Cysteine <=> [Enzyme]-S-sulfanylcysteine + L-Alanine (R07460, EC 2.8.1.7). Catalysed by cysteine desulfurase: FE251_12040.

The pathway described above: Thiamine metabolism - Georgenia wutianyii
KEGG pathway gez00730
Class: Metabolism > Metabolism of cofactors and vitamins
